Organism: Populus trichocarpa
Source: MapMan bin assignment (PLAZA 5.0)

Genes assigned to this bin (1):
- LOC7458767 (subtilisin-like protease SBT6.1)

MapMan bin: Multi-process regulation > UPR (Unfolded Protein Response) signalling > S1P/S2P-bZIP17/28 pathway > transcription factor protease (S1P)
Identifier: 27.11.2.1
Parent bin: Multi-process regulation > UPR (Unfolded Protein Response) signalling > S1P/S2P-bZIP17/28 pathway
